LPS lipid A biosynthesis in Centipeda artemidis F0399

Class: Bacterial outer membrane biogenesis. Proteins placed by automatic annotation (unreviewed entries).

Member: UDP-N-acetylglucosamine diphosphorylase (EC 2.7.7.23); glucosamine-1-phosphate N-acetyltransferase (EC 2.3.1.157). Genes: glmU (HMPREF9555_01428, E7N355)
  N-acetyl-alpha-D-glucosamine 1-phosphate + UTP + H(+) = UDP-N-acetyl-alpha-D-glucosamine + diphosphate [RHEA:13509]
  alpha-D-glucosamine 1-phosphate + acetyl-CoA = N-acetyl-alpha-D-glucosamine 1-phosphate + CoA + H(+) [RHEA:13725]
Member: UDP-3-O-(3-hydroxymyristoyl)glucosamine N-acyltransferase (EC 2.3.1.191). Genes: lpxD (HMPREF9555_01054, E7N244)
  a UDP-3-O-[(3R)-3-hydroxyacyl]-alpha-D-glucosamine + a (3R)-hydroxyacyl-[ACP] = a UDP-2-N,3-O-bis[(3R)-3-hydroxyacyl]-alpha-D-glucosamine + holo-[ACP] + H(+) [RHEA:53836]
